GDP-glucose biosynthesis

Organism: Zea mays M162W
Source: MaizeGDB_E2P2_M162W E2P2 pathway table (computationally predicted pathway/genome database)

Identifier: PWY-5661
Pathway class: GDP-sugar Biosynthesis
Evidence in the reference record: experimental
References: PMID 13876631

Summary (from the reference record of this pathway):
About 50 different nucleoside diphosphate sugars have been isolated, and many of these have been shown to be intermediates in the biosynthesis of various types of complex carbohydrates [PMID 11082198]. These substances and the enzymes involved in their synthesis, i.e., the nueleoside diphosphate sugar pyrophosphorylases, have been found in many organisms, including microorganisms, plants and animals [PMID 6034677, 4880218, 4891956]. The biological synthesis of GDP-α-D-glucose was first described in 1961 in bovine mammary gland [PMID 13876631]. The authors found that it was synthesized from GTP and α-D-glucose 1-phosphate by the enzyme glucose-1-phosphate guanylyltransferase, which they partially purified. A similar enzyme was partially purified from human mast cell tumors [PMID 6034677]. That enzyme also had GDP-D-mannose pyrophosphorylase activity. Surprisingly, no further work has focused on this enzyme since the 1967 publication. A dimeric GDP-D-mannose pyrophosphorylase (EC 2.7.7.13) has been purified from pig liver, and was shown to have higher activity with GDP-α-D-glucose (assayed in the reverse direction) than with GDP-α-D-mannose [PMID 7688733]. The purified small subunit from that enzyme was able to catalyze the GDP-D-mannose pyrophosphorylase activity on its own, but had no activity with α-D-glucose 1-phosphate, prompting the authors to suggest that the (uncharacterized) large subunit may be responsible for the GDP-D-glucose pyrophosphorylase activity. This hypothesis has not been tested yet [PMID 11082198].

Steps:
1. D-glucopyranose + ATP => D-glucopyranose 6-phosphate + ADP + H+ (EC 2.7.1.1, 2.7.1.2; GLUCOKIN-RXN)
   enzyme: hexokinase, encoded by Zm00033ab080530, Zm00033ab118620, Zm00033ab127480, Zm00033ab149410, Zm00033ab162720, Zm00033ab163690, Zm00033ab300810, Zm00033ab302540, Zm00033ab311270, Zm00033ab374880, Zm00033ab384920, Zm00033ab405030, Zm00033ab452010
2. D-glucopyranose 6-phosphate <=> α-D-glucopyranose 1-phosphate (EC 5.4.2.2; PHOSPHOGLUCMUT-RXN)
   enzyme: phosphoglucomutase (alpha-D-glucose-1,6-bisphosphate-dependent), encoded by Zm00033ab057790, Zm00033ab169400, Zm00033ab228860, Zm00033ab291550, Zm00033ab291590, Zm00033ab324730, Zm00033ab327620
3. H+ + α-D-glucopyranose 1-phosphate + GTP => GDP-α-D-glucose + diphosphate (EC 2.7.7.34; 2.7.7.34-RXN)
   no enzyme is linked to this step in the database

Genes (20): Zm00033ab080530, Zm00033ab118620, Zm00033ab127480, Zm00033ab149410, Zm00033ab162720, Zm00033ab163690, Zm00033ab300810, Zm00033ab302540, Zm00033ab311270, Zm00033ab374880, Zm00033ab384920, Zm00033ab405030, Zm00033ab452010, Zm00033ab057790, Zm00033ab169400, Zm00033ab228860, Zm00033ab291550, Zm00033ab291590, Zm00033ab324730, Zm00033ab327620
